Protein modification > phosphorylation > TKL protein kinase superfamily > protein kinase (WAK/WAKL)
Oryza alta, MapMan bin assignment (PLAZA 5.0)

Identifier: 18.4.1.25
Parent bin: Protein modification > phosphorylation > TKL protein kinase superfamily

Genes assigned to this bin (88):
GWHGAZTO001279, GWHGAZTO002610, GWHGAZTO002615, GWHGAZTO007284, GWHGAZTO007673, GWHGAZTO007699, GWHGAZTO007762, GWHGAZTO007772, GWHGAZTO015721, GWHGAZTO015894, GWHGAZTO019575, GWHGAZTO019577, GWHGAZTO019628, GWHGAZTO019640, GWHGAZTO021348, GWHGAZTO021350, GWHGAZTO021357, GWHGAZTO022872, GWHGAZTO025705, GWHGAZTO027535, GWHGAZTO028683, GWHGAZTO028810, GWHGAZTO028813, GWHGAZTO029106, GWHGAZTO029113,
GWHGAZTO030495, GWHGAZTO031233, GWHGAZTO031236, GWHGAZTO031238, GWHGAZTO031239, GWHGAZTO034052, GWHGAZTO036871, GWHGAZTO036875, GWHGAZTO043932, GWHGAZTO048219, GWHGAZTO049215, GWHGAZTO051880, GWHGAZTO051882, GWHGAZTO051886, GWHGAZTO051889, GWHGAZTO051989, GWHGAZTO052746, GWHGAZTO055049, GWHGAZTO055052, GWHGAZTO055054, GWHGAZTO055057, GWHGAZTO059625, GWHGAZTO059626, GWHGAZTO059636, GWHGAZTO059879,
GWHGAZTO059906, GWHGAZTO065155, GWHGAZTO067576, GWHGAZTO067706, GWHGAZTO067709, GWHGAZTO067712, GWHGAZTO067713, GWHGAZTO071246, GWHGAZTO071247, GWHGAZTO071313, GWHGAZTO071316, GWHGAZTO072957, GWHGAZTO072959, GWHGAZTO072960, GWHGAZTO075653, GWHGAZTO078360, GWHGAZTO078508, GWHGAZTO078529, GWHGAZTO078531, GWHGAZTO078750, GWHGAZTO078755, GWHGAZTO078756, GWHGAZTO078764, GWHGAZTO078771, GWHGAZTO078774,
GWHGAZTO078775, GWHGAZTO078779, GWHGAZTO080935, GWHGAZTO080939, GWHGAZTO080940, GWHGAZTO080941, GWHGAZTO082985, GWHGAZTO085762, GWHGAZTO089164, GWHGAZTO095821, GWHGAZTO098410, GWHGAZTO099139, GWHGAZTO099148
